CTP biosynthesis via de novo pathway in Myxacorys almedinensis A

Class: Pyrimidine metabolism. Proteins placed by automatic annotation (unreviewed entries).

Sub-pathway: UDP from UMP (UMPK route)
Step 1 of 1: UMP kinase (EC 2.7.4.22). Genes: pyrH (GS601_13980, A0A8J7Z8K6)
  UMP + ATP = UDP + ADP [RHEA:24400]

Sub-pathway: CTP from UDP
Step 2 of 2: CTP synthase (glutamine hydrolyzing) (EC 6.3.4.2). Genes: pyrG (GS601_07760, A0A8J7Z121)
  UTP + L-glutamine + ATP + H2O = CTP + L-glutamate + ADP + phosphate + 2 H(+) [RHEA:26426]
  UTP + NH4(+) + ATP = CTP + ADP + phosphate + 2 H(+) [RHEA:16597]
  L-glutamine + H2O = L-glutamate + NH4(+) [RHEA:15889]
